Myo-inositol biosynthesis in Micromonas pusilla CCMP1545

Class: Polyol metabolism. Proteins placed by automatic annotation (unreviewed entries).

Sub-pathway: myo-inositol from D-glucose 6-phosphate
Step 1 of 2: inositol-3-phosphate synthase (EC 5.5.1.4). Genes: MICPUCDRAFT_31973 (C1MLN1)
  D-glucose 6-phosphate = 1D-myo-inositol 3-phosphate [RHEA:10716]
Step 2 of 2: inositol-phosphate phosphatase (EC 3.1.3.25). Genes: MICPUCDRAFT_15690 (C1MM38), MICPUCDRAFT_60543 (C1MYZ3)
  a myo-inositol phosphate + H2O = myo-inositol + phosphate [RHEA:24056]
